Organism: Rattus norvegicus (translated from human by orthology)
Evidence: text mining, prediction, high-throughput screens or automatic expansion of pathway diagrams; not curated as such by hand

Text-mined or predicted regulation:
1. A0A8J8XG14 induces transcription of [this gene product] [ExTRI; PMID 18056424]
2. Cebpb (CCAAT/enhancer-binding protein beta) induces transcription of [this gene product] [GEREDB; PMID 12974383]
3. Gata1 (Erythroid transcription factor) induces transcription of [this gene product] [GEREDB; PMID 12974383]
4. Transcription factors without a cited paper, each regulates transcription of [this gene product]: A0A8I5ZMQ8 [ENCODE-distal, PAZAR, DoRothEA confidence D]; A6JNM5 [IntAct, DoRothEA confidence D]; Bmal1 [ReMap, DoRothEA confidence D]; Egr1, Ets1, Fos, Tal1 [PAZAR, DoRothEA confidence D]; Ep300, Rad21, Tbp [ENCODE-distal]; Esr1 [ARACNe-GTEx, PAZAR, DoRothEA confidence D]; Hnf4a [HOCOMOCO, JASPAR, PAZAR, DoRothEA confidence C]

Target: Sfrp4
Identifier: G3V8G7